Glycerophospholipid metabolism in Corynebacterium tapiri

Class: Membrane lipid metabolism. Proteins placed by automatic annotation (unreviewed entries).

Member: glycerol-3-phosphate dehydrogenase [NAD(P)(+)] (EC 1.1.1.94); glycerol-3-phosphate dehydrogenase (NAD(+)) (EC 1.1.1.8). Genes: gpsA (FHE74_01905, A0A5C4U7F2)
  sn-glycerol 3-phosphate + NAD(+) = dihydroxyacetone phosphate + NADH + H(+) [RHEA:11092]
  sn-glycerol 3-phosphate + NADP(+) = dihydroxyacetone phosphate + NADPH + H(+) [RHEA:11096]
